MapMan bin: Phytohormone action > gibberellin > transport > multi-functional transporter (NPF3.1)
Species: Punica granatum
Database: MapMan bin assignment (PLAZA 5.0)
Identifier: 11.6.4.1
Parent bin: Phytohormone action > gibberellin > transport

Genes assigned to this bin (2):
- PGR119G0892
- PGR102G2319
